Organism: Zea mays CML277
Source: MaizeGDB_E2P2_CML277 E2P2 pathway table (computationally predicted pathway/genome database)

Reaction steps:
1. urate + H+ => urate + H+ (transport across a membrane, sides not stored in this copy)
   no enzyme is linked to this step in the database
2. urate + NADH + H+ <=> xanthine + NAD+ + H2O (EC 1.17.1.4)
   enzyme: xanthine dehydrogenase, encoded by Zm00024ab021340
3. xanthine + H+ => xanthine + H+ (transport across a membrane, sides not stored in this copy)
   no enzyme is linked to this step in the database

Genes (1): Zm00024ab021340

Pathway name: nucleobase ascorbate transport I

Identifier: PWY-6237
Pathway class: Transport
References: PMID 11283348, 8721750

Summary (from the reference record of this pathway):
Nucleobase derivatives play important roles in cell energization, senescence, and defense reactions. Nucelobase metabolism is compartmentalized extensively and that suggests that several nucleobase transporters with distinct specificities function in different membranes. The Atpup1 gene was identified from Arabidopsis thaliana. Atpup1 was shown to be a a purine transporter by complementation tests in yeast mutants. Nucleobase transporters have been reported in microbes and fungi and belong to NAT family (nucleobase ascorbate transporters. In Zea mays 13 genes have been identified. Leaf permease 1 is a NAT gene known to play a physiological role in chloroplast development and membrane integrity of Zea mays [PMID 8721750]. It transports uric acid–xanthine with high efficiency [PMID 11283348].
